Organism: Paenibacillus agilis. Proteins placed by automatic annotation (unreviewed entries).

Sub-pathway: UMP from uracil
Step 1 of 1: uracil phosphoribosyltransferase (EC 2.4.2.9). Genes: upp (FPZ44_17155, A0A559IPE0)
  UMP + diphosphate = 5-phospho-alpha-D-ribose 1-diphosphate + uracil [RHEA:13017]

Sub-pathway: UMP from uridine
Step 1 of 1: uridine/cytidine kinase (EC 2.7.1.48). Genes: udk (FPZ44_19545, A0A559IKB7)
  cytidine + ATP = CMP + ADP + H(+) [RHEA:24674]
  uridine + ATP = UMP + ADP + H(+) [RHEA:16825]

Pathway: UMP biosynthesis via salvage pathway (pyrimidine metabolism) in Paenibacillus agilis.
